Organism: Mycobacterium simulans. Proteins placed by automatic annotation (unreviewed entries).

Sub-pathway: D-glyceraldehyde 3-phosphate and glycerone phosphate from D-glucose
Step 2 of 4: glucose-6-phosphate isomerase (EC 5.3.1.9). Genes: pgi (MSIMFB_04354, A0A7Z7INI8)
  alpha-D-glucose 6-phosphate = beta-D-fructose 6-phosphate [RHEA:11816]
Step 3 of 4: 6-phosphofructokinase (EC 2.7.1.11); tagatose-6-phosphate kinase (EC 2.7.1.144). Genes: pfkA (MSIMFB_01618, A0A7Z7IK46)
  beta-D-fructose 6-phosphate + ATP = beta-D-fructose 1,6-bisphosphate + ADP + H(+) [RHEA:16109]
  D-tagatofuranose 6-phosphate + ATP = D-tagatofuranose 1,6-bisphosphate + ADP + H(+) [RHEA:12420]
Step 4 of 4: fructose-bisphosphate aldolase (EC 4.1.2.13). Genes: fba (MSIMFB_00579, A0A7Z7N7V6)
  beta-D-fructose 1,6-bisphosphate = D-glyceraldehyde 3-phosphate + dihydroxyacetone phosphate [RHEA:14729]

Sub-pathway: D-glyceraldehyde 3-phosphate from glycerone phosphate
Step 1 of 1: triose-phosphate isomerase (EC 5.3.1.1). Genes: tpiA (MSIMFB_02337, A0A7Z7IJT4)
  D-glyceraldehyde 3-phosphate = dihydroxyacetone phosphate [RHEA:18585]

Sub-pathway: pyruvate from D-glyceraldehyde 3-phosphate
Step 2 of 5: phosphoglycerate kinase (EC 2.7.2.3). Genes: pgk (MSIMFB_02336, A0A7Z7IJQ6)
  (2R)-3-phosphoglycerate + ATP = (2R)-3-phospho-glyceroyl phosphate + ADP [RHEA:14801]
Step 3 of 5: phosphoglycerate mutase (2,3-diphosphoglycerate-dependent) (EC 5.4.2.11); phosphoglycerate mutase (2,3-diphosphoglycerate-independent) (EC 5.4.2.12). Genes: gpmA (MSIMFB_00714, A0A7Z7N7Z9)
  (2R)-2-phosphoglycerate = (2R)-3-phosphoglycerate [RHEA:15901]
Step 4 of 5: phosphopyruvate hydratase (EC 4.2.1.11). Genes: eno (MSIMFB_04254, A0A7Z7NBH0)
  (2R)-2-phosphoglycerate = phosphoenolpyruvate + H2O [RHEA:10164]
Step 5 of 5: pyruvate kinase (EC 2.7.1.40). Genes: pyk (MSIMFB_02522, A0A7Z7IM79)
  pyruvate + ATP = phosphoenolpyruvate + ADP + H(+) [RHEA:18157]

Not placed at a step:
Other members. Genes: fda (MSIMFB_00106, A0A7Z7IHF6)

Pathway: glycolysis (carbohydrate degradation) in Mycobacterium simulans.
